EMBL GEMs Saccharomonospora paurometabolica YIM 90007: PHAs Metabolism
Organism: Saccharomonospora paurometabolica YIM 90007
6 reactions and 1 gene.
The model file names no subsystems; reactions are grouped by the subsystem or pathway that their identifiers have in BiGG, VMH, KEGG or MetaCyc, so a group may be only a fragment of its pathway.

1. 3 Hydroxyacyl ACPCoA Transacylase
   (R)-3-Hydroxydodecanoyl-[acyl-carrier protein] + CoA ⇌ Acyl carrier protein + (R)-3-Hydroxydodecanoyl-CoA  (cytosol)

2. 3 Hydroxyacyl ACPCoA Transacylase
   (R)-3-Hydroxytetradecanoyl-[acyl-carrier protein] + CoA ⇌ Acyl carrier protein + (R)-3-hydroxytetradecanoyl-coa  (cytosol)

3. 3 Hydroxyacyl ACPCoA Transacylase
   (R)-3-Hydroxyoctanoyl-[acyl-carrier protein] + CoA ⇌ Acyl carrier protein + (R)-Hydroxyoctanoyl-CoA  (cytosol)

4. 3R  3 Hydroxyacyl CoANADP oxidoreductase, EC 1.1.1.36
   3-Oxooctanoyl-CoA + H+ + NADPH ⇌ NADP+ + (R)-Hydroxyoctanoyl-CoA  (cytosol)
   Genes: WP_007025663.1

5. 3R  3 Hydroxyacyl CoANADP oxidoreductase, EC 1.1.1.36
   3-Oxotetradecanoyl-CoA + H+ + NADPH ⇌ NADP+ + (R)-3-hydroxytetradecanoyl-coa  (cytosol)
   Genes: WP_007025663.1

6. R  Hydroxyacyl CoANADP oxidoreductase
   3-Oxododecanoyl-CoA + H+ + NADPH ⇌ NADP+ + (R)-3-Hydroxydodecanoyl-CoA  (cytosol)
   Genes: WP_007025663.1